One subsystem of EMBL GEMs Brachyspira hyodysenteriae ATCC 27164 B 78, a genome-scale metabolic model of Brachyspira hyodysenteriae ATCC 27164 B 78: 5 reactions and 2 genes.
The model file names no subsystems; reactions are grouped by the subsystem or pathway that their identifiers have in BiGG, VMH, KEGG or MetaCyc, so a group may be only a fragment of its pathway.

reaction | equation | compartment | EC | gene rule | PMID
Aldehyde dehydrogenase  propanal  NAD | H2O + NAD+ + Propanal → 2 H+ + NADH + Propionate (n-C3:0) | cytosol | - | - | -
Arabinose reductase | L-Arabinose + H+ + NADPH ⇌ NADP+ + L Arabinitol | cytosol | 1.1.1.2, 1.1.1.21 | BHYOB78_RS00870 | -
Beta glucosidase  cellobiose | H2O + Cellobiose → 2 D-Glucose | extracellular space | 3.2.1.21, 3.2.1.74 | BHYOB78_RS09715 | -
Beta glucosidase  methyl alpha D glucoside | H2O + Alpha Methyl D glucoside → D-Glucose + Methanol | extracellular space | 3.2.1.21 | BHYOB78_RS09715 | -
Beta glucosidase | H2O + Beta Methylglucoside → D-Glucose + Methanol | extracellular space | 3.2.1.21 | BHYOB78_RS09715 | -

Genes: BHYOB78_RS00870, BHYOB78_RS09715

Subsystem: Carbohydrates and related molecules